Acarbose and validamycin biosynthesis - Candidatus Sumerlaea chitinivorans
KEGG pathway schv00525
Organism: Candidatus Sumerlaea chitinivorans (Prokaryotes > Bacteria > Bacteria incertae sedis > Sumerlaea)
Derived from the reference map by orthology, which does not show that the pathway is active here.
Class: Metabolism > Biosynthesis of other secondary metabolites

Reactions
- D-Glucose 1-phosphate => dTDP-glucose. dTTP + D-Glucose 1-phosphate <=> Diphosphate + dTDP-glucose (R02328, EC 2.7.7.24). Catalysed by glucose-1-phosphate thymidylyltransferase: BRCON_0819, BRCON_1969.
- dTDP-glucose => dTDP-4-oxo-6-deoxy-D-glucose. dTDP-glucose <=> dTDP-4-oxo-6-deoxy-D-glucose + H2O (R06513, EC 4.2.1.46). Catalysed by dTDP-glucose 4,6-dehydratase: BRCON_1262, BRCON_1930.

Compounds on the reference map, across all species
D-Glucose 1-phosphate; dTDP-glucose; dTDP-4-amino-4,6-dideoxy-D-glucose; Acarbose; dTDP-4-oxo-6-deoxy-D-glucose; Validamycin A; 2-epi-5-epi-Valiolone; 2-epi-5-epi-Valiolone 7-phosphate; 5-epi-Valiolone 7-phosphate; 5-epi-Valiolone; 2-Keto-5-epi-valiolone; Valienone; Valienone 7-phosphate; Salbostatin; Cetoniacytone A; Validoxylamine A; alpha-D-Sedoheptulopyranose 7-phosphate; Acarbose 7IV-phosphate; 5-epi-Valiolol 7-phosphate; 1-epi-Valienol 7-phosphate; 1,7-Diphospho-1-epi-valienol; NDP-1-epi-valienol 7-phosphate; dTDP-acarviose-7-phosphate; 1-epi-Valienol 1-phosphate; NDP-1-epi-valienol; Salbostatin 6'-phosphate; Validamine 7-phosphate; Validone 7-phosphate; Validoxylamine A 7'-phosphate; 2-Amino-5-epi-valiolone; 2-Aminovalienone; Cetoniacytone B; Validamycin B; Valienol 1-phosphate; GDP-valienol; Valienol 7-phosphate

Related pathways
- Pentose phosphate pathway; Amino sugar and nucleotide sugar metabolism
